GMP biosynthesis in Aquipseudomonas guryensis

Class: Purine metabolism. Proteins placed by automatic annotation (unreviewed entries).

Sub-pathway: GMP from XMP (L-Gln route)
Step 1 of 1: GMP synthase (glutamine-hydrolyzing) (EC 6.3.5.2). Genes: guaA (H3H45_00695, A0A7W4H1N3)
  XMP + L-glutamine + ATP + H2O = GMP + L-glutamate + AMP + diphosphate + 2 H(+) [RHEA:11680]
